One subsystem of EMBL GEMs Xylophilus ampelinus CCH5 B3, a genome-scale metabolic model of Xylophilus ampelinus CCH5 B3: 12 reactions and 11 genes.
The model file names no subsystems; reactions are grouped by the subsystem or pathway that their identifiers have in BiGG, VMH, KEGG or MetaCyc, so a group may be only a fragment of its pathway.

reaction | equation | compartment | EC | gene rule | PMID
6-phosphogluconate dehydratase | 6-Phospho-D-gluconate -> 2-Dehydro-3-deoxy-D-gluconate 6-phosphate + H2O | cytosol | 4.2.1.12 | WP_066115679.1 | -
2-dehydro-3-deoxy-phosphogluconate aldolase | 2-Dehydro-3-deoxy-D-gluconate 6-phosphate -> Glyceraldehyde 3-phosphate + Pyruvate | cytosol | 4.1.2.55 | WP_066115681.1 | -
Transaldolase | Glyceraldehyde 3-phosphate + Sedoheptulose 7-phosphate <-> D-Erythrose 4-phosphate + D-Fructose 6-phosphate | cytosol | 2.2.1.2 | WP_066119975.1 or WP_066121005.1 | -
Sedoheptulose 1,7-bisphosphate D-glyceraldehyde-3-phosphate-lyase | Sedoheptulose 1,7-bisphosphate <-> Dihydroxyacetone phosphate + D-Erythrose 4-phosphate | cytosol | 4.1.2.13 | WP_066119203.1 | -
Transketolase | D-Erythrose 4-phosphate + D-Xylulose 5-phosphate <-> D-Fructose 6-phosphate + Glyceraldehyde 3-phosphate | cytosol | 2.2.1.1 | WP_066121730.1 | -
Transketolase | Alpha-D-Ribose 5-phosphate + D-Xylulose 5-phosphate <-> Glyceraldehyde 3-phosphate + Sedoheptulose 7-phosphate | cytosol | 2.2.1.1 | WP_066121730.1 | -
Glucose 6-phosphate dehydrogenase | D-Glucose 6-phosphate + NADP+ <-> 6-phospho-D-glucono-1,5-lactone + H+ + NADPH | cytosol | 1.1.1.49 | WP_066116911.1 | -
Glucose 6 phosphate isomerase | D-Glucose 6-phosphate <-> Beta D glucose 6 phosphate | cytosol | 5.3.1.9 | WP_066121008.1 | -
Beta-D-Glucose-6-phosphate NADP+ 1-oxoreductase | NADP+ + Beta D glucose 6 phosphate -> 6-phospho-D-glucono-1,5-lactone + H+ + NADPH | cytosol | 1.1.1.49 | WP_066116911.1 | -
Phosphogluconate dehydrogenase | 6-Phospho-D-gluconate + NADP+ -> CO2 + NADPH + D-Ribulose 5-phosphate | cytosol | 1.1.1.44 | WP_066114459.1 | -
Ribulose 5-phosphate 3-epimerase | D-Ribulose 5-phosphate <-> D-Xylulose 5-phosphate | cytosol | 5.1.3.1 | WP_066114796.1 | -
Ribose-5-phosphate isomerase | Alpha-D-Ribose 5-phosphate <-> D-Ribulose 5-phosphate | cytosol | 5.3.1.6 | WP_066117857.1 | -

Subsystem: Pentose phosphate pathway